Oxidative phosphorylation in Paenibacillus amylolyticus

Class: Energy metabolism. Proteins placed by automatic annotation (unreviewed entries).

Member: cytochrome-c oxidase (EC 7.1.1.9). Genes: ctaD (EC604_28085, A0A5M9X2E2)
  4 Fe(II)-[cytochrome c] + O2 + 8 H(+)(in) = 4 Fe(III)-[cytochrome c] + 2 H2O + 4 H(+)(out) [RHEA:11436]
